Xylan Metabolism in Bacillus hemicellulosilyticus JCM 9152
Subsystem of EMBL GEMs Bacillus hemicellulosilyticus JCM 9152, a genome-scale metabolic model of Bacillus hemicellulosilyticus JCM 9152. It holds 6 reactions and 4 genes.
The model file names no subsystems; reactions are grouped by the subsystem or pathway that their identifiers have in BiGG, VMH, KEGG or MetaCyc, so a group may be only a fragment of its pathway.

reaction | equation | compartment | EC | gene rule | PMID
Alpha-glucuronidase, de-branching xylan | H2O + Xylan (4 backbone units, 1 glcur side chain) <=> D-Glucuronate + Xylotetraose | cytosol | - | WP_035341615.1 | -
Exo-xylosidase | 3 H2O + Xylotetraose <=> 4 D-Xylose | cytosol | - | WP_035340376.1 or WP_035341321.1 | -
Exo-xylosidase | 2 H2O + Xylotriose <=> 3 D-Xylose | cytosol | - | WP_035340376.1 or WP_035341321.1 | -
Exo-xylosidase | H2O + Xylobiose <=> 2 D-Xylose | cytosol | - | WP_035340376.1 or WP_035341321.1 | -
Xylanase (endo-acting) (extracellular) | H2O + Xylan (12 backbone units, 3 glcur side chain) => Xylan (4 backbone units, 1 glcur side chain) + Xylan (8 backbone units, 2 glcur side chain) | extracellular space | - | WP_052016255.1 | -
Xylanase (endo-acting) (extracellular) | H2O + Xylan (8 backbone units, 2 glcur side chain) => 2 Xylan (4 backbone units, 1 glcur side chain) | extracellular space | - | WP_052016255.1 | -